One subsystem of EMBL GEMs Nocardiopsis xinjiangensis YIM 90004, a genome-scale metabolic model of Nocardiopsis xinjiangensis YIM 90004: 13 reactions and 14 genes.
The model file names no subsystems; reactions are grouped by the subsystem or pathway that their identifiers have in BiGG, VMH, KEGG or MetaCyc, so a group may be only a fragment of its pathway.

1. Homoserine O trans acetylase, EC 2.3.1.31
   Acetyl-CoA + L-Homoserine ⇌ CoA + O Acetyl L homoserine  (cytosol)

2. O acetylhomoserine  thiol  lyase, EC 2.5.1.49
   Hydrogen sulfide + O Acetyl L homoserine → Acetate + H+ + L-Homocysteine  (cytosol)
   Genes: WP_017611368.1

3. Adenosylhomocysteinase, EC 3.3.1.1
   S-Adenosyl-L-homocysteine + H2O ⇌ Adenosine + L-Homocysteine  (cytosol)
   Genes: WP_017608316.1 or WP_017608317.1

4. Cystathionine beta synthase, EC 4.2.1.22
   L-Homocysteine + L-Serine → L-Cystathionine + H2O  (cytosol)
   Genes: WP_017611318.1

5. Cystathionine b-lyase, EC 4.4.1.8
   L-Cystathionine + H2O → L-Homocysteine + Ammonium + Pyruvate  (cytosol)
   Genes: WP_017607119.1

6. Homocysteine S-methyltransferase, EC 2.1.1.10
   S-Adenosyl-L-methionine + L-Homocysteine → S-Adenosyl-L-homocysteine + H+ + L-Methionine  (cytosol)
   Genes: WP_017609256.1 or WP_026126618.1

7. Methionine adenosyltransferase, EC 2.5.1.6
   ATP + H2O + L-Methionine → S-Adenosyl-L-methionine + Phosphate + Diphosphate  (cytosol)
   Genes: WP_017609692.1

8. Methionine g lyase, EC 4.4.1.11
   H2O + L-Methionine → 2-Oxobutanoate + Ammonium + Methanethiol  (cytosol)
   Genes: WP_017611368.1

9. Methionine oxidation (spontaneous)
   Hydrogen peroxide + L-Methionine → H2O + L-Methionine Sulfoxide  (cytosol)
   Genes: none (spontaneous)

10. L-methionine-S-oxide reductase, EC 1.8.4.14
   L-Methionine Sulfoxide + Reduced thioredoxin → H2O + L-Methionine + Oxidized thioredoxin  (cytosol)
   Genes: (WP_017609106.1 and WP_017609836.1) or (WP_017609410.1 and WP_017609836.1) or (WP_017609836.1 and WP_017609863.1)

11. Methionine oxidation 2 (spontaneous)
   Hydrogen peroxide + L-Methionine → H2O + L-methionine-R-sulfoxide  (cytosol)
   Genes: none (spontaneous)

12. L-methionine-R-sulfoxide reductase, EC 1.8.4.14
   L-methionine-R-sulfoxide + Reduced thioredoxin → H2O + L-Methionine + Oxidized thioredoxin  (cytosol)
   Genes: WP_017610410.1

13. Methionine synthase, EC 2.1.1.13
   5-Methyltetrahydrofolate + L-Homocysteine → H+ + L-Methionine + 5,6,7,8-Tetrahydrofolate  (cytosol)
   Genes: WP_017608436.1

Subsystem: Methionine Metabolism